EMBL GEMs Alkalimonas amylolytica CGMCC 1 3430: Folate biosynthesis
Organism: Alkalimonas amylolytica CGMCC 1 3430
3 reactions and 2 genes.
The model file names no subsystems; reactions are grouped by the subsystem or pathway that their identifiers have in BiGG, VMH, KEGG or MetaCyc, so a group may be only a fragment of its pathway.

1. Dihydroneopterin aldolase
   Dihydroneopterin => Glycolaldehyde + 2 Amino 4 hydroxy 6 hydroxymethyl 7 8 dihydropteridine  (cytosol)

2. Dihydropteroate synthase
   4-Aminobenzoate + 2 Amino 4 hydroxy 6 hydroxymethyl 7 8 dihydropteridine => Dihydropteroate + H2O  (cytosol)
   Genes: WP_091342527.1

3. PABB, EC 2.6.1.85
   Chorismate + Ammonium => 4-amino-4-deoxychorismate + H2O  (cytosol)
   Genes: WP_091341205.1